Protein modification > phosphorylation > TKL protein kinase superfamily > receptor-like protein kinase (RLCK-XV)
Vaccinium macrocarpon, MapMan bin assignment (PLAZA 5.0)

Identifier: 18.4.1.44
Parent bin: Protein modification > phosphorylation > TKL protein kinase superfamily

Genes assigned to this bin (4):
- vmacro09872
- vmacro13093
- vmacro16891
- vmacro18999
